Folate biosynthesis - Anguilla rostrata (American eel)
KEGG pathway arot00790
Organism: Anguilla rostrata (American eel) (Eukaryotes > Animals > Fishes > other Teleostei)
The steps and any description are KEGG's general ones. This genome's genes are matched to them by orthology.
Class: Metabolism > Metabolism of cofactors and vitamins

Tetrahydrobiopterin biosynthesis, GTP => BH4 (module M00842, complete in this genome):
1) GTP => Formamidopyrimidine nucleoside triphosphate. GTP + H2O <=> Formamidopyrimidine nucleoside triphosphate (R00428, EC 3.5.4.16). Catalysed by GTP cyclohydrolase IA: gch2 (135245155), 135247529, gch1 (135247668).
2) Formamidopyrimidine nucleoside triphosphate => 2,5-Diaminopyrimidine nucleoside triphosphate. Formamidopyrimidine nucleoside triphosphate + H2O <=> 2,5-Diaminopyrimidine nucleoside triphosphate + Formate (R05046, EC 3.5.4.16). Catalysed by GTP cyclohydrolase IA: gch2, 135247529, gch1.
3) 2,5-Diaminopyrimidine nucleoside triphosphate <=> 2,5-Diamino-6-(5'-triphosphoryl-3',4'-trihydroxy-2'-oxopentyl)-amino-4-oxopyrimidine (R05048, EC 3.5.4.16). Catalysed by GTP cyclohydrolase IA: gch2, 135247529, gch1.
4) 2,5-Diamino-6-(5'-triphosphoryl-3',4'-trihydroxy-2'-oxopentyl)-amino-4-oxopyrimidine => 7,8-Dihydroneopterin 3'-triphosphate. 7,8-Dihydroneopterin 3'-triphosphate + H2O <=> 2,5-Diamino-6-(5'-triphosphoryl-3',4'-trihydroxy-2'-oxopentyl)-amino-4-oxopyrimidine (R04639, EC 3.5.4.16). Catalysed by GTP cyclohydrolase IA: gch2, 135247529, gch1.
5) 7,8-Dihydroneopterin 3'-triphosphate => 6-Pyruvoyltetrahydropterin. 7,8-Dihydroneopterin 3'-triphosphate <=> 6-Pyruvoyltetrahydropterin + Triphosphate (R04286, EC 4.2.3.12). Catalysed by 6-pyruvoyltetrahydropterin/6-carboxytetrahydropterin synthase: pts (135248412).
6) 6-Pyruvoyltetrahydropterin => Tetrahydrobiopterin. Tetrahydrobiopterin + 2 NADP+ <=> 6-Pyruvoyltetrahydropterin + 2 NADPH + 2 H+ (R08208, EC 1.1.1.153). Catalysed by sepiapterin reductase: spra (135239655).

Molybdenum cofactor biosynthesis, GTP => molybdenum cofactor (module M00880, complete in this genome):
1) GTP => (8S)-3',8-Cyclo-7,8-dihydroguanosine 5'-triphosphate. GTP + S-Adenosyl-L-methionine + Reduced acceptor <=> (8S)-3',8-Cyclo-7,8-dihydroguanosine 5'-triphosphate + 5'-Deoxyadenosine + L-Methionine + Acceptor (R09394, EC 4.1.99.22). Catalysed by GTP 3',8-cyclase / cyclic pyranopterin monophosphate synthase: mocs1 (135239046), 135239354.
2) (8S)-3',8-Cyclo-7,8-dihydroguanosine 5'-triphosphate => Precursor Z. (8S)-3',8-Cyclo-7,8-dihydroguanosine 5'-triphosphate + H2O <=> Precursor Z + Diphosphate (R11372, EC 4.6.1.17). Catalysed by GTP 3',8-cyclase / cyclic pyranopterin monophosphate synthase: mocs1, 135239354.
3) Precursor Z => Molybdopterin. Precursor Z + 2 Thiocarboxy-[sulfur-carrier protein] <=> Molybdopterin + 2 Sulfur-carrier protein (R09395, EC 2.8.1.12). Catalysed by molybdopterin synthase catalytic subunit: 135238892.
4) Molybdopterin => Adenylated molybdopterin. ATP + Molybdopterin <=> Diphosphate + Adenylated molybdopterin (R09726, EC 2.7.7.75). Catalysed by gephyrin: gphna (135253337), 135257863.
5) Adenylated molybdopterin => Molybdoenzyme molybdenum cofactor. Adenylated molybdopterin + Molybdate <=> Molybdoenzyme molybdenum cofactor + AMP + H2O (R09735, EC 2.10.1.1). Catalysed by gephyrin: gphna, 135257863.

Further reactions:
7,8-Dihydroneopterin 3'-triphosphate => 7,8-Dihydroneopterin. 7,8-Dihydroneopterin 3'-triphosphate + 3 H2O <=> 7,8-Dihydroneopterin + 3 Orthophosphate (R04620, EC 3.1.3.1). Catalysed by alkaline phosphatase: 135235190, 135252208.
Dihydropteroate => Dihydrofolate. ATP + Dihydropteroate + L-Glutamate <=> ADP + Orthophosphate + Dihydrofolate (R02237, EC 6.3.2.17). Catalysed by folylpolyglutamate synthase: 135233718, fpgs (135238812).
7,8-Dihydroneopterin 3'-triphosphate => 6-Carboxy-5,6,7,8-tetrahydropterin. 7,8-Dihydroneopterin 3'-triphosphate + H2O <=> 6-Carboxy-5,6,7,8-tetrahydropterin + Acetaldehyde + Triphosphate (R09959, EC 4.1.2.50). Catalysed by 6-pyruvoyltetrahydropterin/6-carboxytetrahydropterin synthase: pts.
Tetrahydrofolate <=> THF-L-glutamate. ATP + Tetrahydrofolate + L-Glutamate <=> ADP + Orthophosphate + THF-L-glutamate (R00942, EC 6.3.2.17). Catalysed by folylpolyglutamate synthase: 135233718, fpgs.
6-Pyruvoyltetrahydropterin => 6-Lactoyl-5,6,7,8-tetrahydropterin. 6-Lactoyl-5,6,7,8-tetrahydropterin + NADP+ <=> 6-Pyruvoyltetrahydropterin + NADPH + H+ (R04285, EC 1.1.1.184, 1.1.1.21). Catalysed by aldehyde reductase: 135245526, akr1b1.2 (135259225); carbonyl reductase 1: cbr1 (135250886), cbr1l (135263950).
6-Lactoyl-5,6,7,8-tetrahydropterin => Tetrahydrobiopterin. Tetrahydrobiopterin + NADP+ <=> 6-Lactoyl-5,6,7,8-tetrahydropterin + NADPH + H+ (R01813, EC 1.1.1.153). Catalysed by sepiapterin reductase: spra.
Tetrahydrobiopterin => 4a-Hydroxytetrahydrobiopterin. L-Phenylalanine + Tetrahydrobiopterin + Oxygen <=> L-Tyrosine + 4a-Hydroxytetrahydrobiopterin (R07211, EC 1.14.16.1). Catalysed by phenylalanine-4-hydroxylase: 135246103, pah (135259187).
4a-Hydroxytetrahydrobiopterin => Dihydrobiopterin. 4a-Hydroxytetrahydrobiopterin <=> Dihydrobiopterin + H2O (R04734, EC 4.2.1.96). Catalysed by 4a-hydroxytetrahydrobiopterin dehydratase: pcbd1 (135244431), 135250260.
Tetrahydrobiopterin => 4a-Hydroxytetrahydrobiopterin. L-Tyrosine + Tetrahydrobiopterin + Oxygen <=> 3,4-Dihydroxy-L-phenylalanine + 4a-Hydroxytetrahydrobiopterin (R07212, EC 1.14.16.2). Catalysed by tyrosine 3-monooxygenase: 135242146, th (135255610), th2 (135259189).
Sepiapterin => 7,8-Dihydrobiopterin. 7,8-Dihydrobiopterin + NADP+ <=> Sepiapterin + NADPH + H+ (R02975, EC 1.1.1.153, 1.1.1.184). Catalysed by sepiapterin reductase: spra; carbonyl reductase 1: cbr1, cbr1l.
6-Pyruvoyltetrahydropterin => 6-(1'-Hydroxy-2'-oxopropyl)-tetrahydropterin. 6-(1'-Hydroxy-2'-oxopropyl)-tetrahydropterin + NADP+ <=> 6-Pyruvoyltetrahydropterin + NADPH + H+ (R11763, EC 1.1.1.153). Catalysed by sepiapterin reductase: spra.
6-(1'-Hydroxy-2'-oxopropyl)-tetrahydropterin => Tetrahydrobiopterin. Tetrahydrobiopterin + NADP+ <=> 6-(1'-Hydroxy-2'-oxopropyl)-tetrahydropterin + NADPH + H+ (R11764, EC 1.1.1.21). Catalysed by aldehyde reductase: 135245526, akr1b1.2.
Molybdoenzyme molybdenum cofactor => Thio-molybdenum cofactor. Molybdoenzyme molybdenum cofactor + L-Cysteine + Reduced acceptor + H+ <=> Thio-molybdenum cofactor + L-Alanine + H2O + Acceptor (R11583, EC 2.8.1.9). Catalysed by molybdenum cofactor sulfurtransferase: mocos (135261140).
THF-polyglutamate <=> THF-polyglutamate. ATP + THF-polyglutamate(n) + L-Glutamate <=> ADP + Orthophosphate + THF-polyglutamate(n+1) (R04241, EC 6.3.2.17). Catalysed by folylpolyglutamate synthase: 135233718, fpgs.
THF-polyglutamate => Tetrahydrofolate. THF-polyglutamate + (n-1) H2O <=> Tetrahydrofolate + (n-1) L-Glutamate (R04242, EC 3.4.19.9). Catalysed by gamma-glutamyl hydrolase: zgc:171566 (135237899).

Modules complete in this genome:
Tetrahydrobiopterin biosynthesis, GTP => BH4 (M00842)
Molybdenum cofactor biosynthesis, GTP => molybdenum cofactor (M00880)
